# Enzyme classification > EC_2 transferases > EC_2.1 transferase transferring one-carbon group

Organism: Tarenaya hassleriana
Source: MapMan bin assignment (PLAZA 5.0)

Genes assigned to this bin (59):
THA.LOC104805592 THA.LOC104814017 THA.LOC104809105 THA.LOC104822559 THA.LOC104822547 THA.LOC104805597 THA.LOC104813660 THA.LOC104805817 THA.LOC104822423 THA.LOC104824240 THA.LOC104813666 THA.LOC104819198 THA.LOC104802099 THA.LOC104804312 THA.LOC104813664 THA.LOC104818172 THA.LOC104802631 THA.LOC104822516 THA.LOC104807092 THA.LOC104821903 THA.LOC104807466 THA.LOC104800201 THA.LOC104805730 THA.LOC104805729 THA.LOC104822498
THA.LOC104804315 THA.LOC104813066 THA.LOC104813716 THA.LOC104815182 THA.LOC104799942 THA.LOC104816236 THA.LOC104820147 THA.LOC104804313 THA.LOC104822531 THA.LOC104816234 THA.LOC104807385 THA.LOC104813662 THA.LOC104805563 THA.LOC104822542 THA.LOC104805564 THA.LOC104813663 THA.LOC104800202 THA.LOC104819197 THA.LOC104813820 THA.LOC109117132 THA.LOC104814749 THA.LOC104819662 THA.LOC104813665 THA.LOC104814020 THA.LOC104822526
THA.LOC104813661 THA.LOC104810205 THA.LOC104807913 THA.LOC104804316 THA.LOC104804317 THA.LOC104822484 THA.LOC104805593 THA.LOC104819193 THA.LOC104825282

Identifier: 50.2.1
Parent bin: Enzyme classification > EC_2 transferases
